# Pentose and glucuronate interconversions - Weissella sagaensis
KEGG pathway wsa00040
Organism: Weissella sagaensis (Prokaryotes > Bacteria > Bacilli > Weissella)
Derived from the reference map by orthology, which does not show that the pathway is active here.
Only part of this genome's gene assignments is listed here.
Class: Metabolism > Carbohydrate metabolism

[Reactions]
* D-Xylulose <=> D-Xylulose 5-phosphate. ATP + D-Xylulose <=> ADP + D-Xylulose 5-phosphate (R01639, EC 2.7.1.17). Catalysed by xylulokinase: xylB (AB9G37_00015).
* D-Glucose 1-phosphate => UDP-glucose. UTP + D-Glucose 1-phosphate <=> Diphosphate + UDP-glucose (R00289, EC 2.7.7.9). Catalysed by UTP--glucose-1-phosphate uridylyltransferase: galU (AB9G37_05120).
* D-Ribulose <=> D-Ribulose 5-phosphate. ATP + D-Ribulose <=> ADP + D-Ribulose 5-phosphate (R01526, EC 2.7.1.16). Catalysed by ribulokinase: AB9G37_07660.
* L-Arabinose <=> L-Ribulose (R01761, EC 5.3.1.4). Catalysed by L-arabinose isomerase: araA (AB9G37_08290).
* L-Ribulose <=> L-Ribulose 5-phosphate. ATP + L-Ribulose <=> ADP + L-Ribulose 5-phosphate (R02439, EC 2.7.1.16). Catalysed by ribulokinase: AB9G37_07660.
